Organism: Danio rerio

Inferred computationally, by protein orthology, from the curated human pathway; names of forms and residue numbers follow that pathway's proteins.

Steps, following the curated links (steps without a link are placed after those that make their inputs):

Step 1. BCMO1:Fe2+ cleaves betaC to atRAL
betaC [plasma membrane] + O2 [cytosol] -> 2 atRAL [cytosol]
Enzyme or catalyst: BCMO1:Fe2+ [cytosol], beta-carotene 15,15'-dioxygenase activity (EC 1.13.11.63)
Where:
  betaC = beta-carotene
  atRAL = all-trans-retinal
  BCMO1:Fe2+ = complex of BCMO1 (bco1), Fe2+
References, PMID: 18295589
Followed by: step 2

Step 2. atRAL binds to RBP2
rbp2a + atRAL -> RBP2:atRAL
Location: cytosol
Enzyme or catalyst: rbp2a, molecular carrier activity (active unit: rbp2a)
Where:
  RBP2:atRAL = complex of rbp2a, atRAL
References, PMID: 18295589
Followed by: step 4, step 3

Step 3. RDH11 reduces RBP2:atRAL to RBP2:atROL
RBP2:atRAL + NADPH + H+ -> RBP2:atROL + NADP+
Location: cytosol
Enzyme or catalyst: rdh12 [endoplasmic reticulum membrane], oxidoreductase activity, acting on the CH-OH group of donors, NAD or NADP as acceptor (EC 1.1.1)
Where:
  RBP2:atROL = complex of rbp2a, atROL
  atROL = all-trans-retinol
References, PMID: 18295589
Followed by: step 12

Step 4. AKRs reduce RBP2:atRAL to RBP2:atROL
RBP2:atRAL + NADPH + H+ -> RBP2:atROL + NADP+
Location: cytosol
Enzyme or catalyst: Homologues of AKR1B10, alcohol dehydrogenase (NADP+) activity (EC 1.1.1.2)
Where:
  Homologues of AKR1B10 = any of AKR1B10 (akr1b1.2), AKR1B10 (akr1b1.1)
References, PMID: 18087047, 19014918, 21851338
Followed by: step 12

Step 5. atROL binds RBP1 (parenchymal cell)
atROL + rbp1.1 -> RBP1:atROL
Location: cytosol
Enzyme or catalyst: rbp1.1, molecular carrier activity (active unit: rbp1.1)
Where:
  RBP1:atROL = complex of atROL, rbp1.1
References, PMID: 11274389
Followed by: step 6

Step 6. Parenchymal atROL translocates to HSCs
RBP1:atROL -> atROL + rbp1.1
Location: cytosol
References, PMID: 6420172, 6961410
Followed by: step 7

Step 7. atROL binds RBP1
atROL + rbp1.1 -> RBP1:atROL
Location: cytosol
Enzyme or catalyst: rbp1.1, molecular carrier activity (active unit: rbp1.1)
References, PMID: 9920938, 11274389
Followed by: step 8

Step 8. LRAT esterifies RBP1:atROL and FACYLs to atREs
RBP1:atROL [cytosol] + PC [plasma membrane] -> atRE [lipid droplet] + 2acPC [plasma membrane] + rbp1.1 [cytosol]
Enzyme or catalyst: LRAT (lratb.1) [endoplasmic reticulum membrane], O-palmitoyltransferase activity (EC 2.3.1)
Where:
  PC = 1,2-diacyl-sn-glycero-3-phosphocholine
  atRE = all-trans-retinyl ester
  2acPC = 2-acyl-sn-glycero-3-phosphocholine
References, PMID: 9920938

Step 9. RBP4 binds atROL
atROL + RBP4(19-201) (rbp4) -> RBP4:atROL
Location: extracellular region
Enzyme or catalyst: RBP4(19-201) (rbp4), all-trans-retinol binding (active unit: RBP4(19-201) (rbp4))
Where:
  RBP4:atROL = complex of atROL, RBP4(19-201) (rbp4)
References, PMID: 9888420, 5675424
Followed by: step 10

Step 10. RBP4:atROL binds TTR
RBP4:atROL + TTR tetramer -> TTR:RBP4:atROL
Location: extracellular region
Enzyme or catalyst: TTR tetramer, molecular sequestering activity (active unit: TTR)
Where:
  TTR tetramer = complex of 4 TTR
  TTR:RBP4:atROL = complex of RBP4:atROL, TTR tetramer
References, PMID: 10052934, 8384721, 3714052

Step 11. atROL binds to RBP2
atROL [plasma membrane] + rbp2a [cytosol] -> RBP2:atROL [cytosol]
Enzyme or catalyst: rbp2a [cytosol], all-trans-retinol binding (active unit: rbp2a)
References, PMID: 1542003
Followed by: step 12

Step 12. LRAT esterifies RBP2:atROL and FACYLs to atREs
RBP2:atROL [cytosol] + PC [plasma membrane] -> rbp2a [cytosol] + 2acPC [plasma membrane] + atRE [cytosol]
Enzyme or catalyst: LRAT (lratb.1) [endoplasmic reticulum membrane], phosphatidylcholine-retinol O-acyltransferase activity (EC 2.3.1.135)
References, PMID: 9920938, 16939223

Step 13. BCO2:Fe2+ cleaves betaC to APO10al and bION
O2 + betaC -> APO10al + bION
Location: mitochondrial matrix
Enzyme or catalyst: BCO2:Fe2+, oxidoreductase activity, acting on single donors with incorporation of molecular oxygen, incorporation of two atoms of oxygen (EC 1.13.11)
Where:
  APO10al = 10'-apo-beta-carotenal
  bION = beta-ionone
  BCO2:Fe2+ = complex of Fe2+, BCO2 (bco2a)
References, PMID: 24106281, 21106934

Genes (10): akr1b1.1, akr1b1.2, bco1, bco2a, lratb.1, rbp1.1, rbp2a, rbp4, rdh12, ttr

Name of the pathway: Retinoid metabolism and transport
Reactome R-DRE-975634; GO: retinoid metabolic process (GO:0001523)

Part of: Metabolism of fat-soluble vitamins; Visual phototransduction

References, PMID: 16011460, 11340090